Organism: Citrus clementina
Source: MapMan bin assignment (PLAZA 5.0)

Transcription factor (3):
LOC18039015, LOC18053492, LOC18055572

Ubiquitin protein ligase (2):
LOC18051721, LOC18043691

MapMan bin: External stimuli response > salinity > gibberellin-abscisic acid signalling pathways crosstalk
Identifier: 26.6.2
Parent bin: External stimuli response > salinity
Child terms with annotated genes: External stimuli response > salinity > gibberellin-abscisic acid signalling pathways crosstalk > transcription factor (DELLA) (3); External stimuli response > salinity > gibberellin-abscisic acid signalling pathways crosstalk > ubiquitin protein ligase (XERICO) (2)
